EMBL GEMs Lactobacillus composti DSM 18527 JCM 14202: Sulfur metabolism
Organism: Lactobacillus composti DSM 18527 JCM 14202
3 reactions.
The model file names no subsystems; reactions are grouped by the subsystem or pathway that their identifiers have in BiGG, VMH, KEGG or MetaCyc, so a group may be only a fragment of its pathway.

reaction | equation | compartment | EC | gene rule | PMID
Adenosine 5'-phosphosulfate reductase; | Adenosine 5'-phosphosulfate + Reduced thioredoxin => AMP + 2 H+ + Sulfite + Oxidized thioredoxin | cytosol | 1.8.4.10 | - | -
Metanesulfonate reductase  NADPH2 | 3 H2O + 3 NADP+ + Methanethiol <=> 4 H+ + Methanesulfonate + 3 NADPH | cytosol | 1.8.2.2 | - | -
Sulfite reductase (menaquinol) periplasmic | 3 Menaquinol 8 [cytosol] + 2 H+ [periplasm] + Sulfite [periplasm] => 3 Menaquinone 8 [cytosol] + 3 H2O [periplasm] + Hydrogen sulfide [periplasm] | several | - | - | -